Selenocysteinyl-tRNA(Sec) biosynthesis in Arenimonas terrae

Class: Aminoacyl-tRNA biosynthesis. Proteins placed by automatic annotation (unreviewed entries).

Sub-pathway: L-seryl-tRNA(Sec) from L-serine and tRNA(Sec)
Step 1 of 1: serine--tRNA ligase (EC 6.1.1.11). Genes: serS (E1B00_02030, A0A5C4RU97)
  tRNA(Sec) + L-serine + ATP = L-seryl-tRNA(Sec) + AMP + diphosphate + H(+) [RHEA:42580]
  tRNA(Ser) + L-serine + ATP = L-seryl-tRNA(Ser) + AMP + diphosphate + H(+) [RHEA:12292]
